Gluconeogenesis in Psychroserpens burtonensis

Class: Carbohydrate biosynthesis. Proteins placed by automatic annotation (unreviewed entries).

Member: glucose-6-phosphate isomerase (EC 5.3.1.9). Genes: pgi (ES692_15175, A0A5C7BB28)
  alpha-D-glucose 6-phosphate = beta-D-fructose 6-phosphate [RHEA:11816]
Member: triose-phosphate isomerase (EC 5.3.1.1). Genes: tpiA (ES692_06255, A0A5C7BI88)
  D-glyceraldehyde 3-phosphate = dihydroxyacetone phosphate [RHEA:18585]
Member: phosphoenolpyruvate carboxykinase (ATP) (EC 4.1.1.49). Genes: pckA (ES692_03775, A0A5C7BD48)
  oxaloacetate + ATP = phosphoenolpyruvate + ADP + CO2 [RHEA:18617]
Member: pyruvate carboxylase (EC 6.4.1.1). Genes: ES692_14435 (A0A5C7B647)
  hydrogencarbonate + pyruvate + ATP = oxaloacetate + ADP + phosphate + H(+) [RHEA:20844]
